Pathway: Glutathione metabolism - Legionella cherrii
KEGG pathway lcj00480
Organism: Legionella cherrii (Prokaryotes > Bacteria > other Gammaproteobacteria > Legionella)
Derived from the reference map by orthology, which does not show that the pathway is active here.
Class: Metabolism > Metabolism of other amino acids

Glutathione biosynthesis, glutamate => glutathione (module M00118, complete in this genome)
(1) L-Glutamate => gamma-L-Glutamyl-L-cysteine. ATP + L-Glutamate + L-Cysteine <=> ADP + Orthophosphate + gamma-L-Glutamyl-L-cysteine (R00894, EC 6.3.2.2). Catalysed by glutamate---cysteine ligase: gshA (NCTC11976_01857).
(2) gamma-L-Glutamyl-L-cysteine => Glutathione. ATP + gamma-L-Glutamyl-L-cysteine + Glycine <=> ADP + Orthophosphate + Glutathione (R00497, EC 6.3.2.3). Catalysed by glutathione synthase: gshB (NCTC11976_01858).

Further reactions
- NADPH + Glutathione disulfide => NADP+ + Glutathione. 2 Glutathione + NADP+ <=> Glutathione disulfide + NADPH + H+ (R00115, EC 1.8.1.7). Catalysed by glutathione reductase (NADPH): gor (NCTC11976_03179).
- Glutathione => Glutathione disulfide. Hydrogen peroxide + 2 Glutathione <=> Glutathione disulfide + 2 H2O (R00274, EC 1.11.1.9). Catalysed by glutathione peroxidase: btuE (NCTC11976_01033).
- Glutathione => Cys-Gly + L-Glutamate. Glutathione + H2O <=> Cys-Gly + L-Glutamate (R00494, EC 3.4.19.13). Catalysed by gamma-glutamyltranspeptidase / glutathione hydrolase: ggt (NCTC11976_00200).
- Cys-Gly => Glycine + L-Cysteine. Cys-Gly + H2O <=> L-Cysteine + Glycine (R00899, EC 3.4.11.1, 3.4.11.2). Catalysed by leucyl aminopeptidase: pepB_1 (NCTC11976_01027), pepA (NCTC11976_03197), pepB_2 (NCTC11976_03200); aminopeptidase N: pepN_2 (NCTC11976_02264), pepN_1 (NCTC11976_00352).
- Glutathione + L-Amino acid => (5-L-Glutamyl)-L-amino acid + Cys-Gly. Glutathione + L-Amino acid <=> Cys-Gly + (5-L-Glutamyl)-L-amino acid (R01262, EC 2.3.2.2). Catalysed by gamma-glutamyltranspeptidase / glutathione hydrolase: ggt.
- RX + Glutathione => R-S-Glutathione. RX + Glutathione <=> Halide + R-S-Glutathione (R03522, EC 2.5.1.18). Catalysed by glutathione S-transferase: gst (NCTC11976_02644), NCTC11976_00102.
- R-S-Glutathione => R-S-Cysteinylglycine + L-Glutamate. R-S-Glutathione + H2O <=> R-S-Cysteinylglycine + L-Glutamate (R03916, EC 2.3.2.2). Catalysed by gamma-glutamyltranspeptidase / glutathione hydrolase: ggt.
- R-S-Cysteinylglycine => S-Substituted L-cysteine + Glycine. R-S-Cysteinylglycine + H2O <=> S-Substituted L-cysteine + Glycine (R04951, EC 3.4.11.1, 3.4.11.2). Catalysed by leucyl aminopeptidase: pepB_1, pepA, pepB_2; aminopeptidase N: pepN_2, pepN_1.
- NADP+ => NADPH. Isocitrate + NADP+ <=> 2-Oxoglutarate + CO2 + NADPH + H+ (R00267, EC 1.1.1.42). Catalysed by isocitrate dehydrogenase: icd (NCTC11976_02772).
- NADP+ => NADPH. beta-D-Glucose 6-phosphate + NADP+ <=> D-Glucono-1,5-lactone 6-phosphate + NADPH + H+ (R02736, EC 1.1.1.363, 1.1.1.49). Catalysed by glucose-6-phosphate 1-dehydrogenase: zwf (NCTC11976_00050).
- Putrescine => Spermidine. S-Adenosylmethioninamine + Putrescine <=> 5'-Methylthioadenosine + Spermidine (R01920, EC 2.5.1.16). Catalysed by spermidine synthase: NCTC11976_00946.
- Cadaverine => Aminopropylcadaverine. S-Adenosylmethioninamine + Cadaverine <=> 5'-Methylthioadenosine + Aminopropylcadaverine (R08359, EC 2.5.1.16). Catalysed by spermidine synthase: NCTC11976_00946.

Modules complete in this genome
- Glutathione biosynthesis, glutamate => glutathione (M00118)
